Gut microbiome atlas model msp_0553: Cysteine and methionine metabolism
Organism: unclassified Christensenellaceae-Catabacteriaceae (metagenomic species pangenome msp_0553)
25 reactions.
The model file names no subsystems; reactions are grouped by the subsystem or pathway that their identifiers have in BiGG, VMH, KEGG or MetaCyc, so a group may be only a fragment of its pathway.

reaction | equation | compartment | EC | gene rule | PMID
rxn00126: ATP:L-methione S-adenosyltransferase | H2O + ATP + L-Methionine <=> Phosphate + PPi + S-Adenosyl-L-methionine | cytosol | 2.5.1.6 | - | -
rxn06799: S-Adenosyl-L-methionine:DNA (cytosine-5-)-methyltransferase | S-Adenosyl-L-methionine + DNA cytosine => S-Adenosyl-homocysteine + H+ + DNA 5-methylcytosine | cytosol | 2.1.1.37 | - | -
rxn00143: S-Adenosyl-L-homocysteine homocysteinylribohydrolase | H2O + S-Adenosyl-homocysteine <=> Adenine + S-Ribosylhomocysteine | cytosol | 3.2.2.9 | - | -
rxn00423: serine O-acetyltransferase | Acetyl-CoA + L-Serine => CoA + O-Acetyl-L-serine | cytosol | 2.3.1.30 | - | -
rxn00649: O3-Acetyl-L-serine acetate-lyase (adding hydrogen sulfide) | H2S + O-Acetyl-L-serine => Acetate + H+ + L-Cysteine | cytosol | 2.5.1.47, 2.5.1.65, 4.2.99.8 | - | -
rxn02302: O-Acetyl-L-homoserine succinate-lyase (adding cysteine) | L-Cysteine + O-Acetyl-L-homoserine <=> Acetate + Cystathionine | cytosol | 2.5.1.49, 4.2.99.9 | - | -
rxn00566: L-Cysteine L-homocysteine-lyase (deaminating) | H2O + L-Cysteine => NH3 + Pyruvate + H2S | cytosol | 4.1.99.1, 4.4.1.1, 4.4.1.8 | - | -
rxn01735: L-Cystine Lysteine-lyase (deaminating) | H2O + L-Cystine <=> NH3 + Pyruvate + Thiocysteine | cytosol | 4.4.1.1, 4.4.1.8 | - | -
rxn00952: O-Acetyl-L-homoserine acetate-lyase (adding methanethiol) | H2S + O-Acetyl-L-homoserine => Acetate + H+ + Homocysteine | cytosol | 2.5.1.49, 4.2.99.8, 4.2.99.10 | - | -
rxn00141: S-Adenosyl-L-homocysteine hydrolase | Adenosine + Homocysteine => H2O + S-Adenosyl-homocysteine | cytosol | 3.3.1.1 | - | -
rxn05957: O-Succinyl-L-homoserine succinate-lyase (adding cysteine) | H2S + O-Succinyl-L-homoserine => Succinate + H+ + Homocysteine | cytosol | 2.5.1.48, 4.2.99.9, 2.5.1.- | - | -
rxn00645: L-Cysteine:oxygen oxidoreductase | O2 + L-Cysteine => H+ + 3-Sulfinoalanine | cytosol | 1.13.11.20 | - | -
rxn00647: L-Cysteine:2-oxoglutarate aminotransferase | 2-Oxoglutarate + L-Cysteine <=> L-Glutamate + Mercaptopyruvate | cytosol | 2.6.1.3, 2.6.1.1 | - | -
rxn01757: L-Cysteate:2-oxoglutarate aminotransferase | 2-Oxoglutarate + L-Cysteate <=> L-Glutamate + 3-Sulfopyruvate | cytosol | 2.6.1.1 | - | -
rxn01906: 3-Sulfino-L-alanine:2-oxoglutarate aminotransferase | L-Glutamate + 3-Sulfinopyruvate => 2-Oxoglutarate + 3-Sulfinoalanine | cytosol | 2.6.1.1 | - | -
rxn04934: (R)-2-hydroxyacid:NAD+ oxidoreductase | NADH + H+ + 3-Sulfopyruvate => NAD + (2R)-3-Sulfolactate | cytosol | 1.1.1.272 | - | -
rxn02228: 3-Mercaptolactate:NAD+ oxidoreductase | NADH + H+ + Mercaptopyruvate => NAD + 3-Mercaptolactate | cytosol | 1.1.1.27 | - | -
rxn00426: L-Serine hydro-lyase (deaminating) | L-Serine <=> H2O + Dehydroalanine | cytosol | 4.3.1.17 | - | -
rxn00456: L-Methionine methanethiol-lyase (deaminating) | H2O + L-Methionine <=> NH3 + 2-Oxobutyrate + MTTL | cytosol | 4.4.1.11 | - | -
rxn00740: O-Succinyl-L-homoserine succinate-lyase (adding cysteine) | H2O + O-Succinyl-L-homoserine => NH3 + Succinate + H+ + 2-Oxobutyrate | cytosol | 2.5.1.48, 4.2.99.9 | - | -
rxn01365: D-Cysteine sulfide-lyase (deaminating) | H2O + D-Cysteine => NH3 + Pyruvate + H2S | cytosol | 4.4.1.15 | - | -
rxn01406: S-Adenosylmethioninamine:putrescine 3-aminopropyltransferase | Putrescine + S-Adenosylmethioninamine => H+ + 5-Methylthioadenosine + Spermidine | cytosol | 2.5.1.16 | - | -
rxn02061: S-Adenosylmethioninamine:putrescine 3-aminopropyltransferase | Spermidine + S-Adenosylmethioninamine => H+ + 5-Methylthioadenosine + Spermine | cytosol | 2.5.1.16, 2.5.1.22 | - | -
rxn06078: O-Acetyl-L-homoserine acetate-lyase (adding methanethiol) | H2S2O3 + O-Acetyl-L-homoserine + trdrd => Acetate + Sulfite + Homocysteine + trdox | cytosol | 2.5.1.49 | - | -
rxn07450: L-cysteate bisulfite-lyase (deaminating) | H2O + L-Cysteate => NH3 + Pyruvate + Sulfite | cytosol | 4.4.1.25 | - | -